Organism: Dichelobacter nodosus VCS1703A, genome GCF_000015345.1 (Gammaproteobacteria); 11 of 11 orthologous groups of one pathway present.

- MurA, UDP-N-acetylglucosamine enolpyruvyl transferase (COG0766; EC 2.5.1.7): DNO_RS04205 (WP_012031174.1, 419 aa)
- MurB, UDP-N-acetylmuramate dehydrogenase (COG0812; 1.3.1.98): DNO_RS02110 (WP_012030774.1, 330 aa)
- MurC, UDP-N-acetylmuramate-alanine ligase (COG0773; EC 6.3.2.8): DNO_RS04825 (WP_012031293.1, 478 aa)
- MurD, UDP-N-acetylmuramoylalanine-D-glutamate ligase (COG0771; EC 6.3.2.9): DNO_RS04840 (WP_012031296.1, 436 aa)
- MurE, UDP-N-acetylmuramyl tripeptide synthase (COG0769; EC 6.3.2.13): DNO_RS04855 (WP_012031299.1, 482 aa)
- MurF, UDP-N-acetylmuramyl pentapeptide synthase (COG0770; EC 6.3.2.10): DNO_RS04850 (WP_012031298.1, 444 aa)
- Rfe, UDP-N-acetylmuramyl pentapeptide phosphotransferase/UDP-N-acetylglucosamine-1-phosphate transferase (COG0472; EC 2.7.8.13): DNO_RS04845 (WP_012031297.1, 360 aa)
- MurG, UDP-N-acetylglucosamine:LPS N-acetylglucosamine transferase (COG0707; EC 2.4.1.227): DNO_RS04830 (WP_012031294.1, 363 aa)
- MurI, Glutamate racemase (COG0796; EC 5.1.1.3): DNO_RS00020 (WP_011927765.1, 264 aa)
- DdlA, D-alanine-D-alanine ligase (COG1181; EC 6.3.2.4): DNO_RS04820 (WP_012031292.1, 310 aa)
- Alr, Alanine racemase (COG0787; EC 5.1.1.1): DNO_RS01580 (WP_012030669.1, 357 aa)

Pathway or system: Mureine biosynthesis.
